Cysteine Metabolism in Amycolatopsis methanolica 239
Subsystem of EMBL GEMs Amycolatopsis methanolica 239, a genome-scale metabolic model of Amycolatopsis methanolica 239. It holds 10 reactions and 16 genes.
The model file names no subsystems; reactions are grouped by the subsystem or pathway that their identifiers have in BiGG, VMH, KEGG or MetaCyc, so a group may be only a fragment of its pathway.

1. Alanyl aminopeptidase (cys-gly), EC 3.4.13.18
   Cys-Gly + H2O → L-Cysteine + Glycine  (cytosol)
   Genes: WP_017984073.1 or WP_017987646.1

2. Cysteine Desulfhydrase, EC 4.4.1.8
   L-Cysteine + H2O → Hydrogen sulfide + Ammonium + Pyruvate  (cytosol)
   Genes: WP_017982099.1 or WP_017983334.1

3. Cysteine synthase, EC 2.5.1.65
   O-Acetyl-L-serine + Hydrogen sulfide → Acetate + L-Cysteine + H+  (cytosol)
   Genes: WP_017987369.1 or WP_017987564.1 or WP_017988004.1 or WP_038531812.1

4. Cysteine transaminase, EC 2.6.1.3
   2-Oxoglutarate + L-Cysteine ⇌ L-Glutamate + Mercaptopyruvate  (cytosol)
   Genes: WP_017986890.1

5. Sulfate adenyltransferase, EC 2.7.7.4
   ATP + GTP + H2O + Sulfate → Adenosine 5'-phosphosulfate + GDP + Phosphate + Diphosphate  (cytosol)
   Genes: WP_017986604.1 or (WP_017981192.1 and WP_017981193.1)

6. Adenylyl-sulfate kinase, EC 2.7.1.25
   Adenosine 5'-phosphosulfate + ATP → ADP + H+ + 3'-Phosphoadenylyl sulfate  (cytosol)
   Genes: WP_017981192.1 and WP_017981193.1

7. Phosphoadenylyl-sulfate reductase (thioredoxin), EC 1.8.4.8
   3'-Phosphoadenylyl sulfate + Reduced thioredoxin → 2 H+ + Adenosine 3',5'-bisphosphate + Sulfite + Oxidized thioredoxin  (cytosol)
   Genes: WP_017981194.1 or WP_017985934.1 or WP_017987207.1

8. 3',5'-bisphosphate nucleotidase, EC 3.1.3.7
   H2O + Adenosine 3',5'-bisphosphate → AMP + Phosphate  (cytosol)

9. Sulfite reductase  NADPH2, EC 1.8.1.2
   5 H+ + 3 NADPH + Sulfite → 3 H2O + Hydrogen sulfide + 3 NADP+  (cytosol)

10. Serine O-acetyltransferase, EC 2.3.1.30
   Acetyl-CoA + L-Serine ⇌ O-Acetyl-L-serine + CoA  (cytosol)
   Genes: WP_017985034.1

Genes: WP_017981192.1, WP_017981193.1, WP_017984073.1, WP_017987646.1, WP_017982099.1, WP_017983334.1, WP_017987369.1, WP_017987564.1, WP_017988004.1, WP_038531812.1, WP_017986890.1, WP_017981194.1, WP_017985934.1, WP_017987207.1, WP_017986604.1, WP_017985034.1